# Streptococcus suis DAT300

Carbohydrate-active enzymes of this genome, by CAZy family (locus or protein name [GenBank protein]).
Taxonomy ID: 1307
Lineage: cellular organisms; Bacteria; Bacillati; Bacillota; Bacilli; Lactobacillales; Streptococcaceae; Streptococcus
Glycoside Hydrolases (GH) in 38 proteins; GlycosylTransferases (GT) in 27 proteins; Carbohydrate Esterases (CE) in 2 proteins; Carbohydrate-Binding Modules (CBM) in 11 proteins

GH1
  DAT300_14700 [BCK45931.1]
  DAT300_18180 [BCK46279.1]
  DAT300_20880 [BCK46549.1]
  DAT300_18080 [BCK46269.1]
  DAT300_18050 (ArB) [BCK46266.1]
  DAT300_18160 (BgL) [BCK46277.1]
  DAT300_02220 [BCK44683.1]
  DAT300_08670 (Lacg1) [BCK45328.1]
GH2
  DAT300_07640 (UidA) [BCK45225.1]
GH3
  DAT300_16510 (fragment) [BCK46112.1]
  DAT300_07720 [BCK45233.1]
  DAT300_07710 [BCK45232.1]
GH4
  DAT300_20890 [BCK46550.1]
GH13
  DAT300_15110 (DexB) [BCK45972.1]
  DAT300_15120 (GtfA) [BCK45973.1]
  DAT300_02490 (TreA) [BCK44710.1]
GH20
  DAT300_19010 (GcnA) [BCK46362.1]
GH23
  DAT300_10240 [BCK45485.1]
GH25
  DAT300_05320 [BCK44993.1]
GH32
  DAT300_17880 (ScrB) [BCK46249.1]
  DAT300_06190 [BCK45080.1]
GH35
  DAT300_04660 [BCK44927.1]
GH36
  DAT300_15160 (AgA) [BCK45977.1]
  DAT300_02140 [BCK44675.1]
GH38
  DAT300_19030 [BCK46364.1]
GH73
  DAT300_06650 (fragment) [BCK45126.1]
  DAT300_01730 (fragment) [BCK44634.1]
GH77
  DAT300_21600 (MalQ) [BCK46621.1]
  DAT300_04170 (MalM) [BCK44878.1]
GH85+CBM32
  DAT300_19060 [BCK46367.1]
GH92
  DAT300_19050 [BCK46366.1]
GH125
  DAT300_19040 [BCK46365.1]
GH170
  DAT300_20870 [BCK46548.1]
GT2
  DAT300_13700 [BCK45831.1]
  DAT300_18710 [BCK46332.1]
  DAT300_20680 (CsbB) [BCK46529.1]
  DAT300_21720 [BCK46633.1]
  DAT300_13690 [BCK45830.1]
  DAT300_06750 [BCK45136.1]
  DAT300_09660 [BCK45427.1]
  DAT300_03680 (fragment) [BCK44829.1]
  DAT300_06780 [BCK45139.1]
  DAT300_06680 [BCK45129.1]
GT4
  DAT300_05880 [BCK45049.1]
  DAT300_06770 [BCK45138.1]
  DAT300_05890 [BCK45050.1]
  DAT300_06760 [BCK45137.1]
  DAT300_06670 [BCK45128.1]
GT5
  DAT300_09570 (GlgA) [BCK45418.1]
GT8
  DAT300_06740 [BCK45135.1]
GT28
  DAT300_04890 (MurG) [BCK44950.1]
GT35
  DAT300_14240 (Glgp_2) [BCK45885.1]
  DAT300_04180 (Glgp_1) [BCK44879.1]
GT51
  DAT300_19740 (Pbp2A) [BCK46435.1]
  DAT300_04320 (Pbp1A) [BCK44893.1]
  DAT300_01100 (Pbp1B) [BCK44571.1]
GT119
  DAT300_05340 (FtsW) [BCK44995.1]
  DAT300_14890 [BCK45950.1]
GTnc
  DAT300_13660 [BCK45827.1]
  DAT300_06800 [BCK45141.1]
CE4
  DAT300_16060 (PgdA) [BCK46067.1]
CE9
  DAT300_06940 [BCK45155.1]
CBM32+GH16+GH20
  DAT300_12350 [BCK45696.1]
CBM41+CBM41+GH13+CBM41+CBM41+CBM48+GH13
  DAT300_20650 [BCK46526.1]
CBM48+GH13
  DAT300_09560 (GlgB) [BCK45417.1]
CBM50
  DAT300_21890 [BCK46650.1]
  DAT300_02480 [BCK44709.1]
  DAT300_13010 [BCK45762.1]
CBM50+CBM50
  DAT300_02370 [BCK44698.1]
CBM68+CBM48+GH13
  DAT300_21660 [BCK46627.1]